# Myl2
Organism: Rattus norvegicus (translated from human by orthology)
Identifier: A0A8I5Y6I0

Regulation collected from pathway and interaction resources:
- Mylk activates Myl2 [PhosphoSite, REACH, SIGNOR, Sparser, Wang, iPTMnet; PMID 22120626, 30503337, 18166657]
- Rock2 activates Myl2 [KEGG-MEDICUS, PhosphoSite, RLIMS-P, Wang; PMID 22120626, 25412762]
- Cdc42bpa activates Myl2 [HPRD, HPRD-phos, PhosphoSite, SIGNOR, iPTMnet; PMID 9418861]
- Mylk3 (Myosin light chain kinase 3) activates Myl2 [RLIMS-P, Wang; PMID 27735862]
- Pak2 (Serine/threonine-protein kinase PAK 2) acts on Myl2 [HPRD, PhosphoPoint; PMID 10047984]
- Rock1 activates (majority of sources) or inhibits Myl2 [KEGG, KEGG-MEDICUS, PhosphoSite, Wang; PMID 12185584]
- Signalling regulators without a cited paper, each activates Myl2: A6HDD5, A6KHS0, Gata4, Nfatc1 [Wang]
- Signalling regulators without a cited paper, each inhibits Myl2: A6ICC9, Ppp1ca, Ppp1cb, Ppp1cc [Wang]
- Signalling regulators without a cited paper, each activates (majority of sources) or inhibits Myl2: Cd163 [KEGG]
- Signalling regulators without a cited paper, each inhibits (majority of sources) or activates Myl2: Ppp1r12a [KEGG, Wang]
- A0A0G2JSI8 regulates transcription of Myl2 [HTRIdb; PMID 20610535]
- A6HDD5 induces transcription of Myl2 [SIGNOR; PMID 9043061]
- A6JIQ4 induces transcription of Myl2 [ENCODE-distal, ExTRI, NTNU.Curated; PMID 15492011]
- Fos (Protein c-Fos) represses transcription of Myl2 [ExTRI, NTNU.Curated, PAZAR, DoRothEA confidence D; PMID 1559244]
- Nr2f2 (COUP transcription factor 2) represses transcription of Myl2 [Pavlidis2021; PMID 23725765]
- Binding partners, no direction known: A6ID98 [HPRD, IntAct, SPIKE; PMID 11773029, 16189514]; Lrsam1 [HPRD, SPIKE; PMID 16169070, 16713569]; Ppp1r12c [HPRD, SPIKE; PMID 11399775, 16189514]